Propanoate metabolism - Alcanivorax borkumensis
KEGG pathway abo00640
Organism: Alcanivorax borkumensis (Prokaryotes > Bacteria > other Gammaproteobacteria > Alcanivorax)
Derived from the reference map by orthology, which does not show that the pathway is active here.
Class: Metabolism > Carbohydrate metabolism

Methylcitrate cycle (module M00982, complete in this genome)
1) Oxaloacetate + Propanoyl-CoA <=> 2-Methylcitrate. 2-Methylcitrate + CoA <=> Propanoyl-CoA + Oxaloacetate + H2O (R00931, EC 2.3.3.5). Catalysed by 2-methylcitrate synthase: prpC (ABO_1432).
2) 2-Methylcitrate => 2-Methyl-trans-aconitate. 2-Methylcitrate <=> 2-Methyl-trans-aconitate + H2O (R11263, EC 4.2.1.117). Catalysed by 2-methylcitrate dehydratase (2-methyl-trans-aconitate forming): acna (ABO_1431).
3) 2-Methyl-trans-aconitate <=> (Z)-But-2-ene-1,2,3-tricarboxylate (R11264, EC 5.3.3.-). Catalysed by 2-methylaconitate isomerase: ABO_1430.
* Alternative to steps 2-3: 2-Methylcitrate => (Z)-But-2-ene-1,2,3-tricarboxylate. 2-Methylcitrate <=> (Z)-But-2-ene-1,2,3-tricarboxylate + H2O (R04424, EC 4.2.1.79). Catalysed by 2-methylcitrate dehydratase: prpD (ABO_1429).
4) (Z)-But-2-ene-1,2,3-tricarboxylate <=> (2S,3R)-3-Hydroxybutane-1,2,3-tricarboxylate. (2S,3R)-3-Hydroxybutane-1,2,3-tricarboxylate <=> (Z)-But-2-ene-1,2,3-tricarboxylate + H2O (R04425, EC 4.2.1.99). Catalysed by aconitate hydratase 2 / 2-methylisocitrate dehydratase: acnB (ABO_1201); aconitate hydratase A / 2-methylisocitrate dehydratase: acnA (ABO_0694).
5) (2S,3R)-3-Hydroxybutane-1,2,3-tricarboxylate <=> Succinate. (2S,3R)-3-Hydroxybutane-1,2,3-tricarboxylate <=> Pyruvate + Succinate (R00409, EC 4.1.3.30). Catalysed by isocitrate/methylisocitrate lyase: aceA (ABO_2741); methylisocitrate lyase: prpB (ABO_1433).
6) Succinate => Fumarate. Quinone + Succinate <=> Hydroquinone + Fumarate (R02164, EC 1.3.5.1). Catalysed by succinate dehydrogenase flavoprotein subunit: sdhA (ABO_1498); succinate dehydrogenase iron-sulfur subunit: sdhB (ABO_1497); succinate dehydrogenase cytochrome b subunit: sdhC (ABO_1500); succinate dehydrogenase membrane anchor subunit: sdhD (ABO_1499).
7) Fumarate => (S)-Malate. (S)-Malate <=> Fumarate + H2O (R01082, EC 4.2.1.2). Catalysed by fumarate hydratase, class I: fumA (ABO_1540); fumarate hydratase, class II: ABO_2749.
8) (S)-Malate => Oxaloacetate. (S)-Malate + NAD+ <=> Oxaloacetate + NADH + H+ (R00342, EC 1.1.1.37). Catalysed by malate dehydrogenase: mdh (ABO_1248).

Further reactions
* Propenoyl-CoA <=> 3-Hydroxypropionyl-CoA. 3-Hydroxypropionyl-CoA <=> Propenoyl-CoA + H2O (R03045, EC 4.2.1.17). Catalysed by 3-hydroxyacyl-CoA dehydrogenase / enoyl-CoA hydratase / 3-hydroxybutyryl-CoA epimerase: fadB (ABO_1566); 3-hydroxyacyl-CoA dehydrogenase / enoyl-CoA hydratase / 3-hydroxybutyryl-CoA epimerase / enoyl-CoA isomerase: fadB2 (ABO_1652).
* 3-Oxopropanoate => Acetyl-CoA. 3-Oxopropanoate + CoA + NAD+ <=> Acetyl-CoA + CO2 + NADH + H+ (R00705, EC 1.2.1.18, 1.2.1.27). Catalysed by malonate-semialdehyde dehydrogenase (acetylating) / methylmalonate-semialdehyde dehydrogenase: mmsA (ABO_0020).
* 3-Oxopropanoate => Acetyl-CoA. 3-Oxopropanoate + CoA + NADP+ <=> Acetyl-CoA + CO2 + NADPH + H+ (R00706, EC 1.2.1.18). Catalysed by malonate-semialdehyde dehydrogenase (acetylating) / methylmalonate-semialdehyde dehydrogenase: mmsA.
* Propanoyl-CoA <=> Propionyladenylate. Propionyladenylate + CoA <=> AMP + Propanoyl-CoA (R00926, EC 6.2.1.1, 6.2.1.17). Catalysed by acetyl-CoA synthetase: acsA (ABO_0334); propionyl-CoA synthetase: acsA (ABO_1731).
* Propionyladenylate <=> Propanoate. ATP + Propanoate <=> Diphosphate + Propionyladenylate (R01354, EC 6.2.1.1, 6.2.1.17). Catalysed by acetyl-CoA synthetase: acsA; propionyl-CoA synthetase: acsA.
* Enzyme N6-(dihydrolipoyl)lysine => Enzyme N6-(lipoyl)lysine. Enzyme N6-(dihydrolipoyl)lysine + NAD+ <=> Enzyme N6-(lipoyl)lysine + NADH + H+ (R07618, EC 1.8.1.4). Catalysed by dihydrolipoyl dehydrogenase: lpdG (ABO_1494).
* Propenoyl-CoA => Propanoyl-CoA. Propanoyl-CoA + NADP+ <=> Propenoyl-CoA + NADPH + H+ (R00919, EC 1.3.1.-). Catalysed by acrylyl-CoA reductase (NADPH): adhA (ABO_1231).
* beta-Alanine <=> 3-Oxopropanoate. beta-Alanine + 2-Oxoglutarate <=> 3-Oxopropanoate + L-Glutamate (R00908, EC 2.6.1.19). Catalysed by 4-aminobutyrate aminotransferase: ABO_0509.
* Acetyl-CoA => Malonyl-CoA. ATP + Acetyl-CoA + HCO3- <=> ADP + Orthophosphate + Malonyl-CoA (R00742, EC 6.4.1.2). Catalysed by acetyl-CoA carboxylase, biotin carboxylase subunit: accC (ABO_2010); acetyl-CoA carboxylase carboxyl transferase subunit alpha: accA (ABO_1159); acetyl-CoA carboxylase carboxyl transferase subunit beta: accD (ABO_1459); acetyl-CoA carboxylase biotin carboxyl carrier protein: accB (ABO_2009).
* (S)-Methylmalonate semialdehyde => Propanoyl-CoA. (S)-Methylmalonate semialdehyde + CoA + NAD+ <=> Propanoyl-CoA + CO2 + NADH + H+ (R00935, EC 1.2.1.27). Catalysed by malonate-semialdehyde dehydrogenase (acetylating) / methylmalonate-semialdehyde dehydrogenase: mmsA.
* Succinate <=> Succinyl-CoA. ATP + Succinate + CoA <=> ADP + Orthophosphate + Succinyl-CoA (R00405, EC 6.2.1.5). Catalysed by succinyl-CoA synthetase alpha subunit: sucD (ABO_1492); succinyl-CoA synthetase beta subunit: sucC (ABO_1493).
* Methylglyoxal => Hydroxyacetone. Methylglyoxal + NADPH + H+ <=> Hydroxyacetone + NADP+ (R02528, EC 1.1.1.-). Catalysed by NADP-dependent alcohol dehydrogenase: ABO_2419.

Compounds on the reference map, across all species
Acetyl-CoA; Succinate; Thiamin diphosphate; Malonyl-CoA; Succinyl-CoA; beta-Alanine; Propanoyl-CoA; 2-Oxobutanoate; Glycerone phosphate; Propanoate; (S)-Lactate; 3-Oxopropanoate; (S)-Lactaldehyde; Propanal; Acrylic acid; Methylglyoxal; Propane-1,2-diol; (S)-Methylmalonyl-CoA; Propynoate; Lactoyl-CoA; Propenoyl-CoA; 3-Hydroxypropanoate; (R)-Methylmalonyl-CoA; Methylmalonate; 2-Methylcitrate; beta-Alanyl-CoA; Propanoyl phosphate; (Z)-But-2-ene-1,2,3-tricarboxylate; (2S,3R)-3-Hydroxybutane-1,2,3-tricarboxylate; Hydroxyacetone; 3-Hydroxypropionyl-CoA; Propane-1-ol; Propionyladenylate; 2-Hydroxybutanoic acid; 3-Oxopropionyl-CoA; (S)-Methylmalonate semialdehyde; Enzyme N6-(lipoyl)lysine; Enzyme N6-(dihydrolipoyl)lysine; 2-(alpha-Hydroxypropyl)thiamine diphosphate; Enzyme N6-(S-propyldihydrolipoyl)lysine; 2-Methyl-trans-aconitate

Modules complete in this genome
* Methylcitrate cycle (M00982)

Related pathways
* Glycolysis / Gluconeogenesis; Citrate cycle (TCA cycle); Glycine, serine and threonine metabolism; Cysteine and methionine metabolism; Valine, leucine and isoleucine degradation; beta-Alanine metabolism; Pyruvate metabolism; C5-Branched dibasic acid metabolism; Pantothenate and CoA biosynthesis
